# Amino sugar and nucleotide sugar metabolism - Methylobacterium aquaticum
KEGG pathway maqu00520
Organism: Methylobacterium aquaticum (Prokaryotes > Bacteria > Alphaproteobacteria > Methylobacterium)
Projected from a reference pathway through KEGG orthologs, so not all of it need apply to this organism.
Class: Metabolism > Glycan biosynthesis and metabolism

## UDP-MurNAc biosynthesis, Fru-6P => UDP-MurNAc (module M00995, complete in this genome)
1) D-Fructose 6-phosphate => D-Glucosamine 6-phosphate. L-Glutamine + D-Fructose 6-phosphate <=> L-Glutamate + D-Glucosamine 6-phosphate (R00768, EC 2.6.1.16). Catalysed by glutamine---fructose-6-phosphate transaminase (isomerizing): glmS (Maq22A_2p42065), glmS (Maq22A_c08815).
2) D-Glucosamine 6-phosphate <=> alpha-D-Glucosamine 1-phosphate. alpha-D-Glucosamine 1-phosphate <=> D-Glucosamine 6-phosphate (R02060, EC 5.4.2.10). Catalysed by phosphoglucosamine mutase: manB (Maq22A_c07080).
3) alpha-D-Glucosamine 1-phosphate => N-Acetyl-alpha-D-glucosamine 1-phosphate. Acetyl-CoA + alpha-D-Glucosamine 1-phosphate <=> CoA + N-Acetyl-alpha-D-glucosamine 1-phosphate (R05332, EC 2.3.1.157). Catalysed by bifunctional UDP-N-acetylglucosamine pyrophosphorylase / glucosamine-1-phosphate N-acetyltransferase: glmU (Maq22A_c08835); glucosamine-1-phosphate N-acetyltransferase: wbbJ (Maq22A_c21040).
4) N-Acetyl-alpha-D-glucosamine 1-phosphate => UDP-N-acetyl-alpha-D-glucosamine. UTP + N-Acetyl-alpha-D-glucosamine 1-phosphate <=> Diphosphate + UDP-N-acetyl-alpha-D-glucosamine (R00416, EC 2.7.7.23). Catalysed by bifunctional UDP-N-acetylglucosamine pyrophosphorylase / glucosamine-1-phosphate N-acetyltransferase: glmU.
5) UDP-N-acetyl-alpha-D-glucosamine => UDP-N-acetyl-3-(1-carboxyvinyl)-D-glucosamine. Phosphoenolpyruvate + UDP-N-acetyl-alpha-D-glucosamine <=> UDP-N-acetyl-3-(1-carboxyvinyl)-D-glucosamine + Orthophosphate (R00660, EC 2.5.1.7). Catalysed by UDP-N-acetylglucosamine 1-carboxyvinyltransferase: murA (Maq22A_c00390).
6) UDP-N-acetyl-3-(1-carboxyvinyl)-D-glucosamine => UDP-N-acetylmuramate. UDP-N-acetylmuramate + NAD+ <=> UDP-N-acetyl-3-(1-carboxyvinyl)-D-glucosamine + NADH + H+ (R03191, EC 1.3.1.98). Catalysed by UDP-N-acetylmuramate dehydrogenase: murB (Maq22A_c12425). Alternatively: UDP-N-acetylmuramate + NADP+ <=> UDP-N-acetyl-3-(1-carboxyvinyl)-D-glucosamine + NADPH + H+ (R03192, EC 1.3.1.98). Catalysed by UDP-N-acetylmuramate dehydrogenase: murB.

## UDP-Glc biosynthesis, Glc => UDP-Glc (module M00549, complete in this genome)
1) alpha-D-Glucose => alpha-D-Glucose 6-phosphate. ATP + alpha-D-Glucose <=> ADP + alpha-D-Glucose 6-phosphate (R01786, EC 2.7.1.2). Catalysed by glucokinase: glk (Maq22A_c23830).
2) alpha-D-Glucose 6-phosphate <=> D-Glucose 1-phosphate. D-Glucose 1-phosphate <=> alpha-D-Glucose 6-phosphate (R00959, EC 5.4.2.2). Catalysed by phosphoglucomutase: pgm (Maq22A_c03935).
3) D-Glucose 1-phosphate <=> UDP-glucose. UTP + D-Glucose 1-phosphate <=> Diphosphate + UDP-glucose (R00289, EC 2.7.7.9). Catalysed by UTP--glucose-1-phosphate uridylyltransferase: galU (Maq22A_c19545).

## GDP-Man biosynthesis, Fru-6P => GDP-Man (module M01000, complete in this genome)
1) D-Fructose 6-phosphate <=> D-Mannose 6-phosphate. D-Mannose 6-phosphate <=> D-Fructose 6-phosphate (R00772, EC 5.3.1.8). Catalysed by mannose-1-phosphate guanylyltransferase / mannose-6-phosphate isomerase: manC (Maq22A_c00165), manC (Maq22A_c00270).
2) D-Mannose 6-phosphate <=> D-Mannose 1-phosphate (R01818, EC 5.4.2.8). Catalysed by phosphomannomutase: manB (Maq22A_c15820).
3) D-Mannose 1-phosphate <=> GDP-mannose. GTP + D-Mannose 1-phosphate <=> Diphosphate + GDP-mannose (R00885, EC 2.7.7.13). Catalysed by mannose-1-phosphate guanylyltransferase / mannose-6-phosphate isomerase: manC.

## UDP-GlcA/GalA biosynthesis, UDP-Glc => UDP-GlcA => UDP-GalA (module M00999, complete in this genome)
1) UDP-glucose => UDP-glucuronate. UDP-glucose + H2O + 2 NAD+ <=> UDP-glucuronate + 2 NADH + 2 H+ (R00286, EC 1.1.1.22). Catalysed by UDPglucose 6-dehydrogenase: ugd (Maq22A_c05820).
2) UDP-glucuronate <=> UDP-D-galacturonate (R01385, EC 5.1.3.6). Catalysed by UDP-glucuronate 4-epimerase: wcaG (Maq22A_c11410).

## UDP-MurNAc biosynthesis, anhMurNAc => UDP-MurNAc (module M00996, partly present)
1) 1,6-Anhydro-N-acetyl-beta-muramate => N-Acetylmuramic acid 6-phosphate. ATP + 1,6-Anhydro-N-acetyl-beta-muramate + H2O <=> ADP + N-Acetylmuramic acid 6-phosphate (R12755, EC 2.7.1.170). Catalysed by anhydro-N-acetylmuramic acid kinase: Maq22A_c26130.
2) N-Acetylmuramic acid 6-phosphate => N-Acetylmuramate. Reaction R11785. No gene is listed for this step.
3) N-Acetylmuramate => N-Acetylmuramic acid alpha-1-phosphate. N-Acetylmuramate + ATP <=> N-Acetylmuramic acid alpha-1-phosphate + ADP (R11024, EC 2.7.1.221). Catalysed by N-acetylmuramate 1-kinase: Maq22A_c14070.
4) N-Acetylmuramic acid alpha-1-phosphate => UDP-N-acetylmuramate. N-Acetylmuramic acid alpha-1-phosphate + UTP <=> UDP-N-acetylmuramate + Diphosphate (R11025, EC 2.7.7.99). Catalysed by N-acetyl-alpha-D-muramate 1-phosphate uridylyltransferase: gcd1 (Maq22A_c14065).

## Further reactions
UDP-glucose <=> UDP-alpha-D-galactose (R00291, EC 5.1.3.2). Catalysed by UDP-glucose 4-epimerase: wcaG (Maq22A_c06045), galE (Maq22A_c19555).
N-Acetyl-D-glucosamine => N-Acetyl-alpha-D-glucosamine 1-phosphate. N-Acetyl-D-glucosamine + ATP <=> N-Acetyl-alpha-D-glucosamine 1-phosphate + ADP (R08968, EC 2.7.1.162, 2.7.1.-). Catalysed by N-acetylmuramate 1-kinase: Maq22A_c14070.
Chitobiose => N-Acetyl-D-glucosamine. Chitobiose + H2O <=> 2 N-Acetyl-D-glucosamine (R00022, EC 3.2.1.52). Catalysed by beta-N-acetylhexosaminidase: bglX (Maq22A_c09350).
alpha-D-Glucose 6-phosphate <=> beta-D-Fructose 6-phosphate (R02740, EC 5.3.1.9). Catalysed by transaldolase / glucose-6-phosphate isomerase: mipB (Maq22A_c10110).
alpha-D-Glucose 6-phosphate <=> D-Fructose 6-phosphate (R13199, EC 5.3.1.9). Catalysed by transaldolase / glucose-6-phosphate isomerase: mipB.
D-Glucose 1-phosphate => dTDP-glucose. dTTP + D-Glucose 1-phosphate <=> Diphosphate + dTDP-glucose (R02328, EC 2.7.7.24). Catalysed by glucose-1-phosphate thymidylyltransferase: rfbA (Maq22A_1p33775).
D-Mannose => D-Mannose 6-phosphate. Protein N(pi)-phospho-L-histidine + D-Mannose <=> Protein histidine + D-Mannose 6-phosphate (R02630, EC 2.7.1.191). Catalysed by mannose PTS system EIIA component: manX (Maq22A_c03090).
D-Fructose => D-Fructose 6-phosphate. ATP + D-Fructose <=> ADP + D-Fructose 6-phosphate (R00760, EC 2.7.1.4). Catalysed by fructokinase: nagC (Maq22A_c10315), rbsK (Maq22A_c21620).

## Modules complete in this genome
UDP-Glc biosynthesis, Glc => UDP-Glc (M00549)
UDP-GlcNAc biosynthesis, prokaryotes, Fru-6P => UDP-GlcNAc (M00909)
UDP-MurNAc biosynthesis, Fru-6P => UDP-MurNAc (M00995)
UDP-GlcA/GalA biosynthesis, UDP-Glc => UDP-GlcA => UDP-GalA (M00999)
GDP-Man biosynthesis, Fru-6P => GDP-Man (M01000)
